Organism: Catharus fuscescens. Proteins placed by automatic annotation (unreviewed entries).

Other members. Genes: Fads1_0 (CATFUS_R03380, A0A7L2D745)

Pathway: polyunsaturated fatty acid biosynthesis (lipid metabolism) in Catharus fuscescens.
